Ribosome - Caldisphaera lagunensis
KEGG pathway clg03010
Organism: Caldisphaera lagunensis (Prokaryotes > Archaea > Thermoproteota > Caldisphaera)
Derived from the reference map by orthology, which does not show that the pathway is active here.
Class: Genetic Information Processing > Translation

Genes:
- Calag_0556: ribosomal protein Sa/S2 [K02967]
- Calag_1373: ribosomal protein S3, eukaryotic/archaeal type [K02982]
- Calag_0549: ribosomal protein S4/S9 [K02986]
- Calag_1173: ribosomal protein S5/S2 [K02988]
- Calag_1507: ribosomal protein S7/S5 [K02992]
- Calag_1382: ribosomal protein S8 [K02994]
- Calag_0554: ribosomal protein S9 [K02996]
- Calag_1509: ribosomal protein S10/S20 [K02946]
- Calag_0550: archaeal ribosomal protein S11P [K02948]
- Calag_1505: ribosomal protein S23 [K02950]
- Calag_0548: archaeal ribosomal protein S13P [K02952]
- Calag_1381: ribosomal protein S14 [K02954]
- Calag_0451: ribosomal protein S15P/S13E [K02956]
- Calag_0729: ribosomal protein S15P/S13E [K02956]
- Calag_1376: archaeal ribosomal protein S17P [K02961]
- Calag_1371: ribosomal protein S19/S15 [K02965]
- Calag_0448: ribosomal protein S3AE [K02984]
- Calag_1379: ribosomal protein S4E [K02987]
- Calag_0456: ribosomal protein S6E (S10) [K02991]
- Calag_0865: ribosomal protein S8.e [K02995]
- Calag_1288: ribosomal protein S17E [K02962]
- Calag_1181: ribosomal protein S19E (S16A) [K02966]
- Calag_0221: ribosomal protein S24E [K02974]
- Calag_1479: ribosomal protein S26 [K02976]
- Calag_0398: ribosomal protein S27E [K02978]
- Calag_0222: ribosomal protein S27AE [K02977]
- Calag_0475: ribosomal protein S28E/S33 [K02979]
- Calag_0320: ribosomal protein S30 [K02983]
- Calag_1306: ribosomal protein L1 [K02863]
- Calag_0859: ribosomal protein L2 [K02886]
- Calag_0670: archaeal ribosomal protein L3 [K02906]
- Calag_1380: ribosomal protein L5 [K02931]
- Calag_1177: archaeal ribosomal protein L6P [K02933]
- Calag_1307: ribosomal protein L10 [K02864]
- Calag_1297: ribosomal protein L11 [K02867]
- Calag_1303: ribosomal protein L12E/L44/L45/RPP1/RPP2 [K02869]
- Calag_0553: ribosomal protein L13, archaeal/eukaryotic [K02871]
- Calag_1377: ribosomal protein L14 [K02874]
- Calag_1171: ribosomal protein L15 [K02876]
- Calag_1174: ribosomal protein L18 [K02881]
- Calag_1372: ribosomal protein L22/L17 [K02890]
- Calag_0672: archaeal ribosomal protein L23 [K02892]
- Calag_1378: ribosomal protein L24p/L26e, archaeal/eukaryotic [K02895]
- Calag_1374: ribosomal protein L29 [K02904]
- Calag_1172: 50S ribosomal protein L30P, archaeal [K02907]
- Calag_0671: 50S ribosomal protein L4P [K02930]
- Calag_0547: 50S ribosomal protein L7Ae [K02936]
- Calag_1164: ribosomal protein L16/L10E [K02866]
- Calag_0389: hypothetical protein [K02875]
- Calag_0401: ribosomal protein L15E [K02877]
- Calag_0552: ribosomal protein L18E [K02883]
- Calag_1175: ribosomal protein L19E [K02885]
- Calag_1215: ribosomal protein L21E [K02889]
- Calag_0437: ribosomal protein L24E [K02896]
- Calag_1502: ribosomal protein L30E [K02908]
- Calag_0408: ribosomal protein L31E [K02910]
- Calag_1176: ribosomal protein L32E [K02912]
- Calag_0359: ribosomal protein L37E [K02922]
- Calag_0431: ribosomal protein L37AE/L43A [K02921]
- Calag_0011: Ribosomal L38e protein family [K02923]
- Calag_0409: ribosomal protein L39E [K02924]
- Calag_1474: ribosomal protein L40E [K02927]
- Calag_0397: ribosomal protein L44E [K02929]
- Calag_1480: ribosomal protein L20A (L18A) [K02944]
- Calag_0679: 16S ribosomal RNA [K01977]
- Calag_0678: 23S ribosomal RNA [K01980]
- Calag_1577: 5S ribosomal RNA [K01985]
